Pathway: Tryptophan metabolism - Massilia forsythiae
KEGG pathway mfy00380
Organism: Massilia forsythiae (Prokaryotes > Bacteria > Betaproteobacteria > Massilia)
The steps and any description are KEGG's general ones. This genome's genes are matched to them by orthology.
Only part of this genome's gene assignments is listed here.
Class: Metabolism > Amino acid metabolism

[Reactions]
- L-Tryptophan => L-Formylkynurenine. L-Tryptophan + Oxygen <=> L-Formylkynurenine (R00678, EC 1.13.11.11). Catalysed by tryptophan 2,3-dioxygenase: kynA (HH212_16495).
- 3-Hydroxy-L-kynurenine => 3-Hydroxyanthranilate. 3-Hydroxy-L-kynurenine + H2O <=> 3-Hydroxyanthranilate + L-Alanine (R02668, EC 3.7.1.3). Catalysed by kynureninase: kynU (HH212_16500).
- 3-Hydroxyanthranilate => Cinnavalininate. 2 3-Hydroxyanthranilate + 4 Oxygen <=> Cinnavalininate + 2 Superoxide + 2 Hydrogen peroxide + 2 H+ (R02670, EC 1.11.1.6). Catalysed by catalase: HH212_04450, HH212_05000, HH212_05390, HH212_09150, HH212_18250, HH212_21275.
- Indole-3-acetaldehyde => Indole-3-acetate. Indole-3-acetaldehyde + NAD+ + H2O <=> Indole-3-acetate + NADH + H+ (R02678, EC 1.2.1.3). Catalysed by aldehyde dehydrogenase (NAD+): HH212_03190.
- (Indol-3-yl)acetamide => Indole-3-acetate. (Indol-3-yl)acetamide + H2O <=> Indole-3-acetate + Ammonia (R03096, EC 3.5.1.4). Catalysed by amidase: HH212_16705.
- L-Formylkynurenine => Formylanthranilate. L-Formylkynurenine + H2O <=> Formylanthranilate + L-Alanine (R03936, EC 3.7.1.3). Catalysed by kynureninase: kynU.
- L-Kynurenine => Anthranilate. L-Kynurenine + H2O <=> Anthranilate + L-Alanine (R00987, EC 3.7.1.3). Catalysed by kynureninase: kynU.
- 2-Oxoadipate => Glutaryl-CoA. 2-Oxoadipate + CoA + NAD+ <=> Glutaryl-CoA + CO2 + NADH + H+ (R01933, EC 1.2.1.-). Catalysed by dihydrolipoyl dehydrogenase: HH212_08915, lpdA (HH212_12890), lpdA (HH212_15370), HH212_21105; 2-oxoglutarate dehydrogenase E2 component (dihydrolipoamide succinyltransferase): odhB (HH212_15360).
- Glutaryl-CoA => Crotonoyl-CoA. Glutaryl-CoA + Electron-transferring flavoprotein <=> Crotonoyl-CoA + Reduced electron-transferring flavoprotein + CO2 (R02488, EC 1.3.8.6). Catalysed by glutaryl-CoA dehydrogenase: HH212_10805.
- Acetoacetyl-CoA => Acetyl-CoA. 2 Acetyl-CoA <=> CoA + Acetoacetyl-CoA (R00238, EC 2.3.1.9). Catalysed by acetyl-CoA C-acetyltransferase: HH212_07730, HH212_08665.
- 5-Hydroxyindoleacetaldehyde => 5-Hydroxyindoleacetate. 5-Hydroxyindoleacetaldehyde + NAD+ + H2O <=> 5-Hydroxyindoleacetate + H+ + NADH (R04903, EC 1.2.1.3). Catalysed by aldehyde dehydrogenase (NAD+): HH212_03190.
